Organism: Streptomyces capillispiralis. Proteins placed by automatic annotation (unreviewed entries).

Sub-pathway: 2-hydroxy-3-oxobutyl phosphate from D-ribulose 5-phosphate
Step 1 of 1: 3,4-dihydroxy-2-butanone-4-phosphate synthase (EC 4.1.99.12); GTP cyclohydrolase II (EC 3.5.4.25). Genes: ribBA (FHX78_115836, A0A561TNW2)
  D-ribulose 5-phosphate = (2S)-2-hydroxy-3-oxobutyl phosphate + formate + H(+) [RHEA:18457]
  GTP + 4 H2O = 2,5-diamino-6-hydroxy-4-(5-phosphoribosylamino)-pyrimidine + formate + 2 phosphate + 3 H(+) [RHEA:23704]

Sub-pathway: 5-amino-6-(D-ribitylamino)uracil from GTP
Step 1 of 4: GTP cyclohydrolase II (EC 3.5.4.25). Genes: ribA (FHX78_12108, A0A561SGT2), ribA (FHX78_11857, A0A561T9Y7)
  GTP + 4 H2O = 2,5-diamino-6-hydroxy-4-(5-phosphoribosylamino)-pyrimidine + formate + 2 phosphate + 3 H(+) [RHEA:23704]
Step 2 of 4: diaminohydroxyphosphoribosylaminopyrimidine deaminase (EC 3.5.4.26); 5-amino-6-(5-phosphoribosylamino)uracil reductase (EC 1.1.1.193). Genes: FHX78_113601 (A0A561THM7)
  2,5-diamino-6-hydroxy-4-(5-phosphoribosylamino)-pyrimidine + H2O + H(+) = 5-amino-6-(5-phospho-D-ribosylamino)uracil + NH4(+) [RHEA:21868]
  5-amino-6-(5-phospho-D-ribitylamino)uracil + NADP(+) = 5-amino-6-(5-phospho-D-ribosylamino)uracil + NADPH + H(+) [RHEA:17845]

Sub-pathway: riboflavin from 2-hydroxy-3-oxobutyl phosphate and 5-amino-6-(D-ribitylamino)uracil
Step 1 of 2: 6,7-dimethyl-8-ribityllumazine synthase (EC 2.5.1.78). Genes: ribH (FHX78_115837, A0A561TP17)
  (2S)-2-hydroxy-3-oxobutyl phosphate + 5-amino-6-(D-ribitylamino)uracil = 6,7-dimethyl-8-(1-D-ribityl)lumazine + phosphate + 2 H2O + H(+) [RHEA:26152]

Pathway: riboflavin biosynthesis (cofactor biosynthesis) in Streptomyces capillispiralis.
